Reactions with no subsystem in Haliangium ochraceum (strain DSM 14365 / JCM 11303 / SMP-2) (part 2 of 6)
Subsystem of Path2Models BMID000000140992, a genome-scale metabolic model of Haliangium ochraceum (strain DSM 14365 / JCM 11303 / SMP-2). It holds 791 reactions and 892 genes.

- L-glutamine residue + sn-glycerol 3-phosphate(2-) <-> an ubiquinol + glycerone phosphate in the intracellular. MNXR63900_i (EC 1.1.5.3), encoded by MetaCyc_GI43_5846_MONOMER.
- 5 H(+) + NADH(2-) + L-glutamine residue <-> 4 H(+) + an ubiquinol + NAD(+) in the intracellular. MNXR62045_i (EC 1.6.5.3), encoded by MetaCyc_GI43_1938_MONOMER or MetaCyc_GI43_1939_MONOMER or MetaCyc_GI43_1942_MONOMER or MetaCyc_GI43_3552_MONOMER or MetaCyc_GI43_4273_MONOMER or MetaCyc_GI43_4556_MONOMER.
- 2 a reduced c-type cytochrome + L-glutamine residue <-> an ubiquinol + 2 ferricytochrome c in the intracellular. MNXR61449_i (EC 1.10.2.2), no gene assigned.
- beta-D-glucose + L-glutamine residue <-> an ubiquinol + D-glucono-1,5-lactone in the intracellular. MNXR61961_i (EC 1.1.5.2), encoded by MetaCyc_GI43_2015_MONOMER or MetaCyc_GI43_5801_MONOMER.
- (S)-dihydroorotate + L-glutamine residue <-> an ubiquinol + orotate in the intracellular. MNXR63948_i (EC 1.3.5.2, 1.3.99.11), encoded by MetaCyc_GI43_519_MONOMER.
- 2 H2O + 2 ferricytochrome c <-> 2 a reduced c-type cytochrome + hydrogen peroxide in the intracellular. MNXR61915_i (EC 1.11.1.5), encoded by MetaCyc_GI43_2688_MONOMER or MetaCyc_GI43_3053_MONOMER or MetaCyc_GI43_3822_MONOMER or MetaCyc_GI43_4361_MONOMER or MetaCyc_GI43_4695_MONOMER or MetaCyc_GI43_6886_MONOMER.
- 2 H(+) + 2 a reduced c-type cytochrome + pyruvate <-> 2 ferricytochrome c + (R)-lactate in the intracellular. MNXR61920_i (EC 1.1.2.4), encoded by MetaCyc_GI43_470_MONOMER.
- (S)-lactate + 2 ferricytochrome c <-> 2 a reduced c-type cytochrome + pyruvate in the intracellular. MNXR61999_i (EC 1.1.2.3), encoded by MetaCyc_GI43_6202_MONOMER.
- 2 H2O + 4 ferricytochrome c <-> 4 a reduced c-type cytochrome + dioxygen in the intracellular. MNXR61914_i (EC 1.9.3.1), encoded by MetaCyc_GI43_2435_MONOMER or MetaCyc_GI43_2437_MONOMER or MetaCyc_GI43_2721_MONOMER or MetaCyc_GI43_2723_MONOMER or MetaCyc_GI43_2436_MONOMER or MetaCyc_GI43_2722_MONOMER.
- 2 H(+) + 2 superoxide <-> hydrogen peroxide + dioxygen in the intracellular. superoxide:superoxide oxidoreductase (EC 1.15.1.1), encoded by MetaCyc_GI43_4718_MONOMER or MetaCyc_GI43_6907_MONOMER. KEGG R00275.
- a 7,8-dihydroxy-long-chain acyl-[acp]: + dioxygen + a reduced flavodoxin <-> 7-oxoheptanoyl-[acyl-carrier-protein]: + an n-alkanal + 2 H2O + an oxidized flavodoxin in the intracellular. RXN-13991, no gene assigned.
- a 7-hydroxy-long-chain acyl-[acp]: + a reduced flavodoxin + dioxygen <-> a 7,8-dihydroxy-long-chain acyl-[acp]: + an oxidized flavodoxin + H2O in the intracellular. RXN-13836, no gene assigned.
- acyl-[acyl-carrier protein] + a reduced flavodoxin + dioxygen <-> a 7-hydroxy-long-chain acyl-[acp]: + an oxidized flavodoxin + H2O in the intracellular. RXN-13835, no gene assigned.
- H2O + dATP + an oxidized flavodoxin <-> ATP + a reduced flavodoxin in the intracellular. MNXR24365_i, no gene assigned.
- H2O + dCTP(3-) + an oxidized flavodoxin <-> a reduced flavodoxin + CTP(3-) in the intracellular. MNXR24363_i, no gene assigned.
- H2O + an oxidized flavodoxin + dUTP(3-) <-> UTP (3-) + a reduced flavodoxin in the intracellular. MNXR24364_i, no gene assigned.
- diphosphate(3-) + a uridylylated PII protein <-> a PII protein + UTP (3-) in the intracellular. MNXR24870_i (EC 2.7.7.59), encoded by MetaCyc_GI43_3173_MONOMER.
- H(+) + a 1,2-diacylglycerol-3-phosphate + CTP(3-) <-> diphosphate(3-) + a CDP-2,3,4-saturated-diacylglycerol in the intracellular. MNXR63932_i (EC 2.7.7.41), encoded by MetaCyc_GI43_495_MONOMER.
- 2'-deoxyribonucleoside triphosphate + DNA <-> diphosphate(3-) + DNA in the intracellular. Deoxynucleoside triphosphate:DNA deoxynucleotidyltransferase (EC 2.7.7.31, 2.7.7.49, 2.7.7.7), encoded by MetaCyc_GI43_2344_MONOMER or MetaCyc_GI43_3222_MONOMER or MetaCyc_GI43_4092_MONOMER or MetaCyc_GI43_2_MONOMER or MetaCyc_GI43_4649_MONOMER or MetaCyc_GI43_5935_MONOMER or MetaCyc_GI43_6531_MONOMER or MetaCyc_GI43_6653_MONOMER or MetaCyc_GI43_6920_MONOMER or MetaCyc_GI43_1580_MONOMER or MetaCyc_GI43_1139_MONOMER. KEGG R00379.
- DNA + 2,6-diamino-5-formamido-4-hydroxypyrimidine <-> a DNA containing ring-opened 7-methylguanine + H2O in the intracellular. MNXR36914_i (EC 3.2.2.23), encoded by MetaCyc_GI43_6940_MONOMER.
- DNA + NAD(+) + (deoxynucleotides)(m) <-> AMP + beta-nicotinamide D-ribonucleotide + (deoxynucleotides)(m) in the intracellular. MNXR61938_i (EC 6.5.1.2), encoded by MetaCyc_GI43_3348_MONOMER or MetaCyc_GI43_6091_MONOMER.
- diphosphate(3-) + AMP + deoxyribonucleotide <-> deoxyribonucleotide + ATP + (deoxynucleotides)(m) in the intracellular. MNXR61937_i (EC 6.5.1.1), encoded by MetaCyc_GI43_3348_MONOMER.
- H2O + a RNA-DNA hybrid <-> DNA + a nucleoside monophosphate in the intracellular. MNXR61655_i (EC 3.1.26.4), encoded by MetaCyc_GI43_6450_MONOMER or MetaCyc_GI43_946_MONOMER.
- H2O + single-stranded DNA <-> a single-stranded oligodeoxyribonucleotide + a nucleoside monophosphate in the intracellular. MNXR61637_i (EC 3.1.11.6), encoded by MetaCyc_GI43_5954_MONOMER or MetaCyc_GI43_6856_MONOMER.
- a tRNA precursor with a 5' extension and a long 3' trailer <-> a tRNA precursor with a 5' extension + a nucleoside monophosphate in the intracellular. MNXR37944_i (EC 3.1.13.1), encoded by MetaCyc_GI43_4998_MONOMER.
- ribonucleoside diphosphate + a tRNA precursor with a 5' extension <-> a tRNA precursor with a 5' extension and a short 3' extension + phosphate in the intracellular. MNXR37999_i (EC 2.7.7.56), encoded by MetaCyc_GI43_577_MONOMER.
- a tRNA precursor with a 5' extension and a long 3' trailer <-> a tRNA precursor with a 5' extension and a short 3' extension + a nucleoside monophosphate in the intracellular. MNXR37998_i (EC 3.1.13.1), encoded by MetaCyc_GI43_2742_MONOMER or MetaCyc_GI43_4998_MONOMER.
- a tRNA precursor with a 5' extension and a short 3' extension <-> a tRNA precursor with a 5' extension + a nucleoside monophosphate in the intracellular. MNXR38001_i (EC 3.1.13.5), encoded by MetaCyc_GI43_6734_MONOMER.
- a tRNA precursor with a 5' extension <-> a single-stranded RNA + an uncharged tRNA in the intracellular. MNXR24308_i (EC 3.1.26.5), encoded by MetaCyc_GI43_2742_MONOMER.
- RNase E degradation substrate mRNA <-> a single-stranded RNA in the intracellular. MNXR19661_i (EC 3.1.26.12), encoded by MetaCyc_GI43_2742_MONOMER.
- RNase E mRNA processing substrate <-> RNase E processing product mRNA + a single-stranded RNA in the intracellular. MNXR24321_i (EC 3.1.26.12), encoded by MetaCyc_GI43_2742_MONOMER.
- a tRNA precursor with a 5' extension and a short 3' extension <-> a single-stranded RNA + a tRNA precursor with a short 3' extension in the intracellular. MNXR19665_i (EC 3.1.26.5), encoded by MetaCyc_GI43_2742_MONOMER.
- 5S rRNA + 2 a single-stranded RNA <-> 9S rRNA in the intracellular. MNXR24322_i (EC 3.1.26.12), encoded by MetaCyc_GI43_2742_MONOMER.
- RNase III mRNA processing substrate <-> RNase III processing product mRNA + 2 a single-stranded RNA in the intracellular. MNXR19663_i (EC 3.1.26.3), encoded by MetaCyc_GI43_2742_MONOMER or MetaCyc_GI43_3565_MONOMER.
- RNase G degradation substrate mRNA <-> 2 a single-stranded RNA in the intracellular. MNXR24323_i (EC 3.1.26.12), encoded by MetaCyc_GI43_2742_MONOMER.
- ribonucleoside diphosphate + an uncharged tRNA <-> a tRNA precursor with a short 3' extension + phosphate in the intracellular. MNXR38000_i (EC 2.7.7.56), encoded by MetaCyc_GI43_577_MONOMER.
- a tRNA precursor with a short 3' extension <-> an uncharged tRNA + a nucleoside monophosphate in the intracellular. MNXR38002_i (EC 3.1.13.5), encoded by MetaCyc_GI43_6734_MONOMER.
- a nucleoside monophosphate <-> mutated tRNA in the intracellular. MNXR38004_i (EC 3.1.13.1), encoded by MetaCyc_GI43_4998_MONOMER.
- a nucleoside monophosphate <-> RNase II degradation substrate mRNA in the intracellular. MNXR36848_i (EC 3.1.13.1), encoded by MetaCyc_GI43_2742_MONOMER or MetaCyc_GI43_4998_MONOMER.
- H2O + a nucleoside monophosphate <-> ribonucleoside + phosphate in the intracellular. 5'-ribonucleotide phosphohydrolase (EC 3.1.3.31, 3.1.3.5), encoded by MetaCyc_GI43_3454_MONOMER or MetaCyc_GI43_3761_MONOMER. KEGG R07297.
- a nucleoside monophosphate + polynucleotide <-> a tRNA precursor in the intracellular. MNXR61640_i (EC 3.1.13.5), encoded by MetaCyc_GI43_6734_MONOMER.
- ATP + a tRNA precursor + 2 CTP(3-) <-> 3 diphosphate(3-) + a tRNA containing a 3' CCA end in the intracellular. MNXR24844_i (EC 2.7.7.72), encoded by MetaCyc_GI43_2423_MONOMER.
- 2 H(+) + 2-Methyl-4-amino-5-hydroxymethylpyrimidine diphosphate + (R,Z)- 2-(2-carboxy-4-methylthiazol-5(2H)-ylidene)ethyl phosphate <-> diphosphate(3-) + CO(2) + thiamine(1+) monophosphate(2-) in the intracellular. MNXR62641_i (EC 2.5.1.3), encoded by MetaCyc_GI43_14_MONOMER.
- a cis-delta7-C26:1-[acp] + a malonyl-[acp] <-> a cis-delta9-3-oxo-C28:1-[acp] + CO(2) + holo-[acyl-carrier protein] in the intracellular. MNXR64033_i (EC 2.3.1.41), encoded by MetaCyc_GI43_5_MONOMER or MetaCyc_GI43_137_MONOMER or MetaCyc_GI43_241_MONOMER or MetaCyc_GI43_6449_MONOMER.
- H(+) + a cis-delta9-3-oxo-C28:1-[acp] + NADPH <-> a cis-delta9-3-hydroxyC28:1-[acp] + NADP(+) in the intracellular. MNXR64035_i (EC 1.1.1.100), no gene assigned.
- 3 H(+) + methyl-1,4-benzoquinone + NADPH <-> methyl-1,4-benzoquinol + NADP(+) in the intracellular. MNXR24265_i (EC 1.6.5.-), encoded by MetaCyc_GI43_5215_MONOMER.
- H(+) + a trans-Δ3-cis-Δ5-dodecenoyl-[acp] + NADPH <-> a cis-Δ5-dodecenoyl-[acp] + NADP(+) in the intracellular. MNXR24132_i (EC 1.3.1.10), no gene assigned.
- a 3-oxo-cis-Δ7-tetradecenoyl-[acp] + CO(2) + holo-[acyl-carrier protein] <-> a cis-Δ5-dodecenoyl-[acp] + a malonyl-[acp] in the intracellular. MNXR37315_i (EC 2.3.1.41), encoded by MetaCyc_GI43_2988_MONOMER or MetaCyc_GI43_5_MONOMER or MetaCyc_GI43_137_MONOMER or MetaCyc_GI43_241_MONOMER or MetaCyc_GI43_6449_MONOMER.
- a cis-delta15-C34:1-[acp] + a malonyl-[acp] <-> a cis-delta17-3-oxo-C36:1-[acp] + CO(2) + holo-[acyl-carrier protein] in the intracellular. MNXR64084_i (EC 2.3.1.41), encoded by MetaCyc_GI43_5_MONOMER or MetaCyc_GI43_137_MONOMER or MetaCyc_GI43_241_MONOMER or MetaCyc_GI43_6449_MONOMER.
- H(+) + a cis-delta17-3-oxo-C36:1-[acp] + NADPH <-> a cis-delta17-3-hydroxyC36:1-[acp] + NADP(+) in the intracellular. MNXR64086_i (EC 1.1.1.100), encoded by MetaCyc_GI43_2989_MONOMER.
- H(+) + a quinone + NADPH <-> a quinol + NADP(+) in the intracellular. NADPH:quinone oxidoreductase (EC 1.6.5.10, 1.6.5.2), encoded by MetaCyc_GI43_2657_MONOMER or MetaCyc_GI43_4816_MONOMER or MetaCyc_GI43_5215_MONOMER. KEGG R07359.
- a quinone + (S)-malate <-> a quinol + oxaloacetate in the intracellular. MNXR37177_i (EC 1.1.5.4), encoded by MetaCyc_GI43_4301_MONOMER or MetaCyc_GI43_6202_MONOMER.
- citrate <-> acetate + oxaloacetate in the intracellular. citrate oxaloacetate-lyase (forming acetate from the pro-S carboxymethyl group of citrate) (EC 4.1.3.6), encoded by Hoch_4731 or Hoch_3584 or Hoch_4737. KEGG R00362.
- H(+) + thioredoxin + trioxidosulfanidosulfate(1-) + O-acetyl-L-serine zwitterion <-> thioredoxin disulfide + acetate + L-cysteine zwitterion + HSO(3)(-) in the intracellular. O3-acetyl-L-serine:thiosulfate 2-amino-2-carboxyethyltransferase (reducing, L-cysteine-forming) (EC 2.5.1.47, 2.5.1.49, 4.2.99.8), encoded by Hoch_0217 or Hoch_4175 or Hoch_4179 or Hoch_6176. KEGG R04859.
- 2 H(+) + acetate + L-selenocysteine zwitterion <-> H(+) + O-acetyl-L-serine zwitterion + hydrogen selenide in the intracellular. O3-Acetyl-L-serine acetate-lyase (adding hydrogen sulfide) (EC 2.5.1.47), encoded by MetaCyc_GI43_226_MONOMER or MetaCyc_GI43_4208_MONOMER. KEGG R03601.
- H(+) + NADPH + glutathioselenol(1-) <-> NADP(+) + glutathione + hydrogen selenide in the intracellular. MNXR62703_i, no gene assigned.
- 2 glutathione + an oxidized glutaredoxin <-> glutathione disulfide(2-) + a reduced glutaredoxin in the intracellular. MNXR20655_i (EC 1.8.4.-), no gene assigned.
- 3 H(+) + selenous acid + AMP + glutathione disulfide(2-) <-> 2 H(+) + adenosine 5'-phosphoselenate + 2 glutathione in the intracellular. MNXR62674_i (EC 1.8.4.9), no gene assigned.
- glutathione + 4-hydroxynon-2-enal <-> 4-hydroxy-2-nonenal-glutathione conjugate in the intracellular. MNXR63158_i (EC 2.5.1.18), encoded by MetaCyc_GI43_5138_MONOMER.
- H2O + 4-hydroxy-2-nonenal-glutathione conjugate <-> L-glutamate + 4-hydroxy-2-nonenal-[Cys-Gly] conjugate in the intracellular. MNXR63159_i (EC 3.4.19.9), no gene assigned.
- H2O + a glutathione-toxin conjugate <-> a [Cys-Gly]-S-conjugate + L-glutamate in the intracellular. MNXR35949_i (EC 3.4.19.9), encoded by MetaCyc_GI43_3519_MONOMER or MetaCyc_GI43_4522_MONOMER.
- 3 H(+) + NH4(+) + 2 reduced ferredoxin + 2-oxoglutarate <-> 2 oxidized ferredoxin + H2O + L-glutamate in the intracellular. L-glutamate:ferredoxin oxidoreductase (deaminating) (EC 1.4.7.1), encoded by MetaCyc_GI43_6762_MONOMER. KEGG R10086.
- H(+) + CO(2) + reduced ferredoxin <-> oxidized ferredoxin + H2O + carbon monoxide in the intracellular. MNXR57132_i (EC 1.2.7.4), encoded by MetaCyc_GI43_2012_MONOMER or MetaCyc_GI43_4597_MONOMER.
- 2 H(+) + 2 ferrocytochrome b-561 + CO(2) <-> 2 ferricytochrome b-561 + H2O + carbon monoxide in the intracellular. MNXR61462_i (EC 1.2.2.4), encoded by MetaCyc_GI43_2012_MONOMER or MetaCyc_GI43_4597_MONOMER.
- H(+) + 3-(methylthio)propionate + formate + carbon monoxide <-> dioxygen + 1,2-dihydroxy-3-keto-5-methylthiopentene in the intracellular. MNXR57227_i (EC 1.13.11.53), encoded by MetaCyc_GI43_4282_MONOMER.
- H(+) + 2-hydroxy-5-carboxymuconate-6-semialdehyde <-> 3,4-dihydroxybenzoate + dioxygen in the intracellular. MNXR21085_i, no gene assigned.
- H2O + dioxygen + N(1)-acetylsperminium(3+) <-> hydrogen peroxide + 3-ammoniopropanal + N(1)-acetylspermidine in the intracellular. MNXR4368_i (EC 1.5.3.11, 1.5.3.16), encoded by MetaCyc_GI43_2299_MONOMER.
- H2O + dioxygen + N(1)-acetylspermidine <-> putrescine + hydrogen peroxide + 3-acetamidopropanal in the intracellular. N1-acetylspermidine:oxygen oxidoreductase (3-acetamidopropanal-forming) (EC 1.5.3.13, 1.5.3.17), encoded by MetaCyc_GI43_2299_MONOMER. KEGG R09074.
- H2O + dioxygen + N(1)-acetylsperminium(3+) <-> spermidine(3+) + hydrogen peroxide + 3-acetamidopropanal in the intracellular. N1-acetylspermine:oxygen oxidoreductase (3-acetamidopropanal-forming) (EC 1.5.3.13, 1.5.3.17), encoded by MetaCyc_GI43_2299_MONOMER. KEGG R03899.
- H2O + benzyl acetate + NADP(+) <-> H(+) + dioxygen + phenylacetone + NADPH in the intracellular. phenylacetone,NADPH:oxygen oxidoreductase (EC 1.14.13.92), encoded by MetaCyc_GI43_1648_MONOMER. KEGG R07201.
- 2 Fe(2+) + 2 dioxygen <-> 2 Fe(3+) + 2 superoxide in the intracellular. MNXR22215_i, no gene assigned.
- 2 H(+) + H2O + dioxygen + 4-Imidazolone-5-propanoate <-> NH4(+) + formate + 4-oxoglutaramate in the intracellular. MNXR63351_i, no gene assigned.
- H(+) + formate <-> CO(2) + H2 in the intracellular. R09094, no gene assigned. KEGG R09094.
- H(+) + an octanoyl-[acp] + malonyl-CoA <-> CoA + CO(2) + a 3-oxo-decanoyl-[acp] in the intracellular. MNXR63794_i (EC 2.3.1.41), encoded by MetaCyc_GI43_2988_MONOMER or MetaCyc_GI43_5_MONOMER or MetaCyc_GI43_137_MONOMER or MetaCyc_GI43_241_MONOMER or MetaCyc_GI43_6449_MONOMER.
- H(+) + NADPH + a 3-oxo-decanoyl-[acp] <-> NADP(+) + an (R)-3-hydroxydecanoyl-[acp] in the intracellular. MNXR23871_i (EC 1.1.1.100), no gene assigned.
- H2O + a trans-Δ2-decenoyl-[acp] <-> an (R)-3-hydroxydecanoyl-[acp] in the intracellular. MNXR20342_i (EC 4.2.1.59), no gene assigned.
- H(+) + oxalatosuccinate(3-) + NADPH <-> D-threo-isocitrate(3-) + NADP(+) in the intracellular. MNXR5632_i (EC 1.1.1.-, 1.1.1.42), encoded by MetaCyc_GI43_1657_MONOMER.
- D-threo-isocitrate(3-) + NADP(+) <-> CO(2) + 2-oxoglutarate + NADPH in the intracellular. MNXR3069_i (EC 1.1.1.42), encoded by MetaCyc_GI43_1657_MONOMER.
- H(+) + 2-oxoglutarate <-> CO(2) + 4-oxobutanoate in the intracellular. 2-Oxoglutarate carboxy-lyase (EC 4.1.1.71), encoded by MetaCyc_GI43_5762_MONOMER. KEGG R00272.
- a cis-delta17-C36:1-[acp] + a malonyl-[acp] <-> a cis-delta19-3-oxo-C38:1-[acp] + CO(2) + holo-[acyl-carrier protein] in the intracellular. MNXR64009_i (EC 2.3.1.41), encoded by MetaCyc_GI43_5_MONOMER or MetaCyc_GI43_137_MONOMER or MetaCyc_GI43_241_MONOMER or MetaCyc_GI43_6449_MONOMER.
- H(+) + a cis-delta19-3-oxo-C38:1-[acp] + NADPH <-> a cis-delta19-3-hydroxyC38:1-[acp] + NADP(+) in the intracellular. MNXR64012_i (EC 1.1.1.100), no gene assigned.
- 12 H(+) + 6 NADPH + propanoyl-CoA + 6 (S)-methylmalonyl-CoA <-> 7 CoA + 6 CO(2) + H2O + 6-deoxyerythronolide B + 6 NADP(+) in the intracellular. MNXR61940_i (EC 2.3.1.94), encoded by MetaCyc_GI43_705_MONOMER or MetaCyc_GI43_1184_MONOMER or MetaCyc_GI43_1190_MONOMER or MetaCyc_GI43_2973_MONOMER or MetaCyc_GI43_2986_MONOMER or MetaCyc_GI43_2990_MONOMER or MetaCyc_GI43_2992_MONOMER.
- H2O + NADP(+) + erythronolide B <-> H(+) + 6-deoxyerythronolide B + dioxygen + NADPH in the intracellular. MNXR22425_i (EC 1.14.13.-), no gene assigned.
- H(+) + H2O + glycolaldehyde + flavin mononucleotide + HSO(3)(-) <-> 2-hydroxyethane-1-sulfonate + FMNH2 + dioxygen in the intracellular. MNXR55404_i (EC 1.14.14.5), encoded by MetaCyc_GI43_447_MONOMER.
- H(+) + butanal + H2O + flavin mononucleotide + HSO(3)(-) <-> FMNH2 + dioxygen + butane-1-sulfonate in the intracellular. MNXR55407_i (EC 1.14.14.5), no gene assigned.
- H(+) + NADH(2-) + FMNH2 + dioxygen <-> 5,6-dimethylbenzimidazole + D-erythrose 4-phosphate(2-) + unknown + NAD(+) in the intracellular. MNXR23444_i (EC 1.14.99.40), no gene assigned.
- H(+) + NADH(2-) + 3-oxo-fatty acyl-CoA(4-) <-> a (3S)-3-hydroxyacyl-CoA + NAD(+) in the intracellular. MNXR61444_i (EC 1.1.1.211, 1.1.1.35), encoded by MetaCyc_GI43_1670_MONOMER.
- a (3R)-3-hydroxyacyl-CoA <-> a (3S)-3-hydroxyacyl-CoA in the intracellular. MNXR20609_i (EC 5.1.2.3), encoded by MetaCyc_GI43_3475_MONOMER.
- H2O + a trans-2-enoyl-CoA <-> a (3S)-3-hydroxyacyl-CoA in the intracellular. MNXR20333_i (EC 4.2.1.17, 4.2.1.74), encoded by MetaCyc_GI43_483_MONOMER or MetaCyc_GI43_1181_MONOMER or MetaCyc_GI43_1193_MONOMER or MetaCyc_GI43_1667_MONOMER or MetaCyc_GI43_3613_MONOMER or MetaCyc_GI43_3802_MONOMER or MetaCyc_GI43_4639_MONOMER or MetaCyc_GI43_4820_MONOMER or MetaCyc_GI43_4923_MONOMER or MetaCyc_GI43_5233_MONOMER or MetaCyc_GI43_5533_MONOMER or MetaCyc_GI43_6519_MONOMER.
- 2 H2O + L-1-piperideine-6-carboxylate + NAD(+) <-> H(+) + NADH(2-) + L-2-aminoadipate in the intracellular. MNXR23091_i (EC 1.2.1.-), no gene assigned.
- NADH(2-) + CO(2) + D-ribulose 5-phosphate(2-) <-> 6-phosphonatooxy-D-gluconate + NAD(+) in the intracellular. MNXR22552_i (EC 1.1.1.-), no gene assigned.
- CoA + (S)-3-methyl-2-oxovalerate + NAD(+) <-> NADH(2-) + CO(2) + 2-methylbutanoyl-CoA in the intracellular. (S)-3-methyl-2-oxopentanoate:NAD+ 2-oxidoreductase (CoA-methylbutanoylating) (EC 1.2.1.-, 1.2.1.25), encoded by MetaCyc_GI43_5036_MONOMER. KEGG R03171.
- 2-methylbutanoyl-CoA + an [apo BCAA dehydrogenase E2 protein] N6-dihydrolipoyl-L-lysine <-> [lipoamide acyltransferase] N6-S-[2-methylbutanoyl]dihydrolipoyl-L-lysine + CoA in the intracellular. MNXR37192_i (EC 2.3.1.168), no gene assigned.
- (S)-3-methyl-2-oxovalerate + an [apo BCAA dehydrogenase E2 protein] N6-lipoyl-L-lysine <-> [lipoamide acyltransferase] N6-S-[2-methylbutanoyl]dihydrolipoyl-L-lysine + CO(2) in the intracellular. MNXR20554_i (EC 1.2.4.4), encoded by MetaCyc_GI43_3255_MONOMER.
- a cis-delta11-3-oxo-C30:1-[acp] + CO(2) + holo-[acyl-carrier protein] <-> a cis-delta9-C28:1-[acp] + a malonyl-[acp] in the intracellular. MNXR64020_i (EC 2.3.1.41), encoded by MetaCyc_GI43_5_MONOMER or MetaCyc_GI43_137_MONOMER or MetaCyc_GI43_241_MONOMER or MetaCyc_GI43_6449_MONOMER.
- a cis-delta5-C24:1-[acp] + a malonyl-[acp] <-> a cis-delta7-3-oxo-C26:1-[acp] + CO(2) + holo-[acyl-carrier protein] in the intracellular. MNXR64045_i (EC 2.3.1.41), encoded by MetaCyc_GI43_5_MONOMER or MetaCyc_GI43_137_MONOMER or MetaCyc_GI43_241_MONOMER or MetaCyc_GI43_6449_MONOMER.
- H(+) + a cis-delta7-3-oxo-C26:1-[acp] + NADPH <-> a cis-delta7-3-hydroxyC26:1-[acp] + NADP(+) in the intracellular. MNXR64052_i (EC 1.1.1.100), no gene assigned.
- H(+) + NADPH + S-formylglutathionate(1-) <-> S-(hydroxymethyl)glutathione(1-) + NADP(+) in the intracellular. S-(hydroxymethyl)glutathione:NADP+ oxidoreductase (EC 1.1.1.284), encoded by MetaCyc_GI43_5782_MONOMER. KEGG R07140.
- H(+) + NADPH + 3-oxo-docosapentaenoyl-CoA <-> NADP(+) + 3-hydroxy-docosapentaenoyl-CoA in the intracellular. MNXR62989_i (EC 1.1.1.100), encoded by MetaCyc_GI43_2989_MONOMER.
- H(+) + NADPH + an acetoacetyl-[acp] <-> NADP(+) + a (R)-3-hydroxybutanoyl-[acp] in the intracellular. MNXR23861_i (EC 1.1.1.100), encoded by MetaCyc_GI43_2989_MONOMER.
- H2O + a crotonyl-[acp] <-> a (R)-3-hydroxybutanoyl-[acp] in the intracellular. MNXR20006_i (EC 4.2.1.59), no gene assigned.
- H(+) + NADPH + 3-oxo-eicosatrienoyl-CoA <-> NADP(+) + 3-hydroxy-eicosatrienoyl-CoA in the intracellular. MNXR62733_i (EC 1.1.1.100), encoded by MetaCyc_GI43_2989_MONOMER.
- H(+) + a 3-oxo-cis-Δ9-hexadecenoyl-[acp] + NADPH <-> a 3R-hydroxy cis Δ9-hexadecenoyl-[acp] + NADP(+) in the intracellular. MNXR20969_i (EC 1.1.1.100), encoded by MetaCyc_GI43_2989_MONOMER.
- a 3R-hydroxy cis Δ9-hexadecenoyl-[acp] <-> a trans-Δ3-cis-Δ9-hexadecenoyl-[acp] + H2O in the intracellular. MNXR20970_i (EC 4.2.1.59), no gene assigned.
- H(+) + a trans-Δ3-cis-Δ9-hexadecenoyl-[acp] + NADPH <-> NADP(+) + a palmitoleoyl-[acp] in the intracellular. MNXR20971_i (EC 1.3.1.10), no gene assigned.
- a 3-oxo-cis-vaccenoyl-[acp] + CO(2) + holo-[acyl-carrier protein] <-> a palmitoleoyl-[acp] + a malonyl-[acp] in the intracellular. MNXR36778_i (EC 2.3.1.179), no gene assigned.
- H2O + a palmitoleoyl-[acp] <-> H(+) + holo-[acyl-carrier protein] + palmitoleate in the intracellular. MNXR37888_i (EC 3.1.2.14), encoded by MetaCyc_GI43_4354_MONOMER.
- H(+) + cis-vaccenate + holo-[acyl-carrier protein] <-> a cis-vaccenoyl-[acp] + H2O in the intracellular. MNXR37890_i (EC 3.1.2.14), encoded by MetaCyc_GI43_4354_MONOMER.
- H(+) + a cis-vaccen-2-enoyl-[acp] + NADPH <-> a cis-vaccenoyl-[acp] + NADP(+) in the intracellular. MNXR23894_i, no gene assigned.
- H(+) + NADPH + a 3-oxo-docosapentaenoyl [acp] <-> NADP(+) + 3R-hydroxy-docosapentaenoyl [acp] in the intracellular. MNXR62742_i (EC 1.1.1.100), encoded by MetaCyc_GI43_2989_MONOMER.
- H(+) + a cis,cis-delta7,25-3-oxo-C44:2-[acp] + NADPH <-> a cis,cis-delta7,25-3-hydroxyC44:2-[acp] + NADP(+) in the intracellular. MNXR64056_i (EC 1.1.1.100), encoded by MetaCyc_GI43_2989_MONOMER.
- H(+) + a cis-delta5-3-oxo-C24:1-[acp] + NADPH <-> a cis-delta5-3-hydroxyC24:1-[acp] + NADP(+) in the intracellular. MNXR64080_i (EC 1.1.1.100), encoded by MetaCyc_GI43_2989_MONOMER.
- H(+) + 3-oxo-3-phenylpropionyl-CoA + NADPH <-> 3-hydroxy-3-phenylpropionyl-CoA + NADP(+) in the intracellular. MNXR63197_i, no gene assigned.
- H2O + (E)-cinnamoyl-CoA(4-) <-> 3-hydroxy-3-phenylpropionyl-CoA in the intracellular. MNXR22491_i, no gene assigned.
- H(+) + a cis,cis-delta15,33-3-oxo-C52:2-[acp] + NADPH <-> a cis,cis-delta15,33-3-hydroxy C52:2-[acp] + NADP(+) in the intracellular. MNXR64017_i (EC 1.1.1.100), encoded by MetaCyc_GI43_2989_MONOMER.
- H(+) + a cis,cis-delta5,23-3-oxo-C42:2-[acp] + NADPH <-> a cis,cis-delta5,23-3-hydroxyC42:2-[acp] + NADP(+) in the intracellular. MNXR64024_i (EC 1.1.1.100), encoded by MetaCyc_GI43_2989_MONOMER.
- NADPH + a 3-oxo-behenoyl-[acp] <-> NADP(+) + a (R)-3-hydroxybehenoyl-[acp] in the intracellular. MNXR24442_i (EC 1.1.1.100), encoded by MetaCyc_GI43_2989_MONOMER.
- H2O + a trans-docos-2-enoyl-[acp] <-> a (R)-3-hydroxybehenoyl-[acp] in the intracellular. MNXR24505_i (EC 4.2.1.-), no gene assigned.
- H(+) + NADPH + a 3-oxoacyl-[acp] <-> NADP(+) + a (3R)-3-hydroxyacyl-[acyl-carrier protein] in the intracellular. MNXR19616_i (EC 1.1.1.100), encoded by MetaCyc_GI43_2989_MONOMER.
- H2O + a trans-2-enoyl-[acyl-carrier protein] <-> a (3R)-3-hydroxyacyl-[acyl-carrier protein] in the intracellular. MNXR19611_i (EC 4.2.1.59), encoded by MetaCyc_GI43_3996_MONOMER.
- H(+) + a 3-oxo-pimelyl-[acp] methyl ester + NADPH <-> a 3R-hydroxypimelyl-[acp] methyl ester + NADP(+) in the intracellular. MNXR21510_i (EC 1.1.1.100), no gene assigned.
- a 3R-hydroxypimelyl-[acp] methyl ester <-> an enoylpimelyl-[acp] methyl ester + H2O in the intracellular. MNXR21511_i (EC 4.2.1.59), no gene assigned.
- H(+) + N-acetyl-L-2-aminoadipate 6-phosphate + NADPH <-> N-acetyl-L-2-aminoadipate semialdehyde + NADP(+) + phosphate in the intracellular. MNXR22677_i, encoded by MetaCyc_GI43_4333_MONOMER.
- H(+) + a cis,cis-delta7,19-3-oxo-C38:2-[acp] + NADPH <-> a cis,cis-delta7,19-3-hydroxyC38:2-[acp] + NADP(+) in the intracellular. MNXR64040_i (EC 1.1.1.100), encoded by MetaCyc_GI43_2989_MONOMER.
- H(+) + a cis,cis-delta21,39-3-oxo-C58:2-[acp] + NADPH <-> a cis,cis-delta21,39-3-hydroxyC58:2-[acp] + NADP(+) in the intracellular. MNXR64074_i (EC 1.1.1.100), encoded by MetaCyc_GI43_2989_MONOMER.
- H(+) + a cis,cis-delta11,29-3-oxo-C48:2-[acp] + NADPH <-> a cis,cis-delta11,29-3-hydroxy C48:2-[acp] + NADP(+) in the intracellular. MNXR64085_i (EC 1.1.1.100), encoded by MetaCyc_GI43_2989_MONOMER.
- H(+) + a cis,cis-delta19,31-3-oxo-C50:2-[acp] + NADPH <-> a cis,cis-delta19,31-3-hydroxyC50:2-[acp] + NADP(+) in the intracellular. MNXR64091_i (EC 1.1.1.100), encoded by MetaCyc_GI43_2989_MONOMER.
- H(+) + a 3-oxo-cis-Δ7-tetradecenoyl-[acp] + NADPH <-> a 3R-hydroxy cis Δ7-tetradecenoyl-[acp] + NADP(+) in the intracellular. MNXR20965_i (EC 1.1.1.100), encoded by MetaCyc_GI43_2989_MONOMER.
- a 3R-hydroxy cis Δ7-tetradecenoyl-[acp] <-> a trans-Δ3-cis-Δ7-tetradecenoyl-[acp] + H2O in the intracellular. MNXR20966_i (EC 4.2.1.59), no gene assigned.
- H(+) + a 3-oxo-cis-vaccenoyl-[acp] + NADPH <-> a (R)-3-hydroxy-cis-vaccenoyl-[acp] + NADP(+) in the intracellular. MNXR23892_i (EC 1.1.1.100), no gene assigned.
- a (R)-3-hydroxy-cis-vaccenoyl-[acp] <-> a cis-vaccen-2-enoyl-[acp] + H2O in the intracellular. MNXR23893_i (EC 4.2.1.59), no gene assigned.
- H(+) + a cis,cis-delta13,25-3-oxo-C44:2-[acp] + NADPH <-> a cis,cis-delta13,25-3-hydroxyC44:2-[acp] + NADP(+) in the intracellular. MNXR64031_i (EC 1.1.1.100), encoded by MetaCyc_GI43_2989_MONOMER.
- H(+) + NADPH + acetoacetyl-CoA <-> (S)-3-hydroxybutanoyl-CoA(4-) + NADP(+) in the intracellular. MNXR61626_i (EC 1.1.1.157), encoded by MetaCyc_GI43_1189_MONOMER or MetaCyc_GI43_2968_MONOMER or MetaCyc_GI43_3338_MONOMER or MetaCyc_GI43_3803_MONOMER.
- H(+) + NADPH + a 3-oxo-palmitoyl-[acp] <-> an (R)-3-hydroxypalmitoyl-[acp] + NADP(+) in the intracellular. MNXR23882_i (EC 1.1.1.100), no gene assigned.
- H2O + a trans hexadecenoyl-[acp] <-> an (R)-3-hydroxypalmitoyl-[acp] in the intracellular. MNXR20008_i (EC 4.2.1.59), no gene assigned.
- H(+) + a cis-delta11-3-oxo-C30:1-[acp] + NADPH <-> a cis-delta11-3-hydroxyC30:1-[acp] + NADP(+) in the intracellular. MNXR64021_i (EC 1.1.1.100), no gene assigned.
- H(+) + a cis,cis-delta17,29-3-oxo-C48:2-[acp] + NADPH <-> a cis,cis-delta17,29-3-hydroxyC48:2-[acp] + NADP(+) in the intracellular. MNXR64079_i (EC 1.1.1.100), encoded by MetaCyc_GI43_2989_MONOMER.
- H(+) + a 3-oxo-glutaryl-[acp] methyl ester + NADPH <-> a 3R-hydroxyglutaryl-[acp] methyl ester + NADP(+) in the intracellular. MNXR21506_i (EC 1.1.1.100), no gene assigned.
- a 3R-hydroxyglutaryl-[acp] methyl ester <-> an enoylglutaryl-[acp] methyl ester + H2O in the intracellular. MNXR21507_i (EC 4.2.1.59), no gene assigned.
- H(+) + a 3-oxo-petroslinoyl-[acp] + NADPH <-> a (R)-3-hydroxypetroselinoyl-[acp] + NADP(+) in the intracellular. MNXR23888_i (EC 1.1.1.100), no gene assigned.
- a petrosel-2-enoyl-[acp] + H2O <-> a (R)-3-hydroxypetroselinoyl-[acp] in the intracellular. MNXR23889_i (EC 4.2.1.-), no gene assigned.
- H(+) + a cis-delta13-3-oxo-C32:1-[acp] + NADPH <-> a cis-delta13-3-hydroxyC32:1-[acp] + NADP(+) in the intracellular. MNXR64039_i (EC 1.1.1.100), no gene assigned.
- 2 H(+) + riboflavin + NADPH <-> H(+) + reduced riboflavin + NADP(+) in the intracellular. reduced-riboflavin:NADP+ oxidoreductase (EC 1.5.1.30, 1.5.1.41), encoded by MetaCyc_GI43_2477_MONOMER or MetaCyc_GI43_6346_MONOMER. KEGG R05707.
- H(+) + a cis-delta15-3-oxo-C34:1-[acp] + NADPH <-> a cis-delta15-3-hydroxyC34:1-[acp] + NADP(+) in the intracellular. MNXR64051_i (EC 1.1.1.100), no gene assigned.
- H(+) + a cis,cis-delta19,37-3-oxo-C56:2-[acp] + NADPH <-> a cis,cis-delta19,37-3-hydroxy-C56:2-[acp] + NADP(+) in the intracellular. MNXR64059_i (EC 1.1.1.100), encoded by MetaCyc_GI43_2989_MONOMER.
- H(+) + a cis,cis-delta15,27-3-oxo-C46:2-[acp] + NADPH <-> a cis,cis-delta15,27-3-hydroxyC46:2-[acp] + NADP(+) in the intracellular. MNXR64065_i (EC 1.1.1.100), encoded by MetaCyc_GI43_2989_MONOMER.
- H(+) + a cis,cis-delta9,27-3-oxo-C46:2-[acp] + NADPH <-> a cis,cis-delta9,27-3-hydroxyC46:2-[acp] + NADP(+) in the intracellular. MNXR64073_i (EC 1.1.1.100), encoded by MetaCyc_GI43_2989_MONOMER.
- H(+) + NADPH + a 3-oxo-myristoyl-[acp] <-> NADP(+) + an (3R)-3-hydroxymyristoyl-[acp] in the intracellular. MNXR23878_i (EC 1.1.1.100), no gene assigned.